Organism: Geodermatophilus dictyosporus. Proteins placed by automatic annotation (unreviewed entries).

Sub-pathway: 2-hydroxy-3-oxobutyl phosphate from D-ribulose 5-phosphate
Step 1 of 1: 3,4-dihydroxy-2-butanone-4-phosphate synthase (EC 4.1.99.12); GTP cyclohydrolase II (EC 3.5.4.25). Genes: ribBA (SAMN05660464_3086, A0A1I5Q122)
  D-ribulose 5-phosphate = (2S)-2-hydroxy-3-oxobutyl phosphate + formate + H(+) [RHEA:18457]
  GTP + 4 H2O = 2,5-diamino-6-hydroxy-4-(5-phosphoribosylamino)-pyrimidine + formate + 2 phosphate + 3 H(+) [RHEA:23704]

Sub-pathway: 5-amino-6-(D-ribitylamino)uracil from GTP
Step 2 of 4: diaminohydroxyphosphoribosylaminopyrimidine deaminase (EC 3.5.4.26); 5-amino-6-(5-phosphoribosylamino)uracil reductase (EC 1.1.1.193). Genes: SAMN05660464_3084 (A0A1I5Q0W8)
  2,5-diamino-6-hydroxy-4-(5-phosphoribosylamino)-pyrimidine + H2O + H(+) = 5-amino-6-(5-phospho-D-ribosylamino)uracil + NH4(+) [RHEA:21868]
  5-amino-6-(5-phospho-D-ribitylamino)uracil + NADP(+) = 5-amino-6-(5-phospho-D-ribosylamino)uracil + NADPH + H(+) [RHEA:17845]

Sub-pathway: riboflavin from 2-hydroxy-3-oxobutyl phosphate and 5-amino-6-(D-ribitylamino)uracil
Step 1 of 2: 6,7-dimethyl-8-ribityllumazine synthase (EC 2.5.1.78). Genes: ribH (SAMN05660464_3087, A0A1I5Q152)
  (2S)-2-hydroxy-3-oxobutyl phosphate + 5-amino-6-(D-ribitylamino)uracil = 6,7-dimethyl-8-(1-D-ribityl)lumazine + phosphate + 2 H2O + H(+) [RHEA:26152]

Pathway: riboflavin biosynthesis (cofactor biosynthesis) in Geodermatophilus dictyosporus.
